# RNA processing > pre-mRNA splicing > U2-type-intron-specific major spliceosome > U4/U6 U5 small nuclear ribonucleoprotein particle (snRNP) > protein factor (USP39)

Organism: Aegilops tauschii
Source: MapMan bin assignment (PLAZA 5.0)

Genes assigned to this bin (1):
- AET7Gv20047600

Identifier: 16.2.1.5.4
Parent bin: RNA processing > pre-mRNA splicing > U2-type-intron-specific major spliceosome > U4/U6 U5 small nuclear ribonucleoprotein particle (snRNP)
